EMBL GEMs Kordiimonas lipolytica M41: Fructose and mannose metabolism
Organism: Kordiimonas lipolytica M41
3 reactions and 1 gene.
The model file names no subsystems; reactions are grouped by the subsystem or pathway that their identifiers have in BiGG, VMH, KEGG or MetaCyc, so a group may be only a fragment of its pathway.

reaction | equation | compartment | EC | gene rule | PMID
D Fructose 1 phosphate D glyceraldehyde 3 phosphate lyase | D-Fructose 1-phosphate ⇌ Dihydroxyacetone phosphate + D-Glyceraldehyde | cytosol | 4.1.2.13 | - | -
Mannose 1 phosphate guanylyltransferase | GTP + H+ + D-Mannose 1-phosphate → GDP-D-mannose + Diphosphate | cytosol | 2.7.7.13 | WP_068143321.1 | -
D sorbitol dehydrogenase  D fructose producing | NAD+ + D-Sorbitol → D-Fructose + H+ + NADH | cytosol | 1.1.1.15 | - | -